L-proline biosynthesis in Sphingobacterium corticibacterium

Class: Amino-acid biosynthesis. Proteins placed by automatic annotation (unreviewed entries).

Sub-pathway: L-glutamate 5-semialdehyde from L-glutamate
Step 1 of 2: glutamate 5-kinase (EC 2.7.2.11). Genes: proB (EWE74_13360, A0A4Q6XRI6)
  L-glutamate + ATP = L-glutamyl 5-phosphate + ADP [RHEA:14877]
Step 2 of 2: glutamate-5-semialdehyde dehydrogenase (EC 1.2.1.41). Genes: proA (EWE74_19460, A0A4Q6XP97)
  L-glutamate 5-semialdehyde + phosphate + NADP(+) = L-glutamyl 5-phosphate + NADPH + H(+) [RHEA:19541]

Sub-pathway: L-proline from L-glutamate 5-semialdehyde
Step 1 of 1: pyrroline-5-carboxylate reductase (EC 1.5.1.2). Genes: proC (EWE74_18120, A0A4Q6XF86), proC (EWE74_13365, A0A4Q6XJV2)
  L-proline + NAD(+) = (S)-1-pyrroline-5-carboxylate + NADH + 2 H(+) [RHEA:14105]
  L-proline + NADP(+) = (S)-1-pyrroline-5-carboxylate + NADPH + 2 H(+) [RHEA:14109]

Not placed at a step:
Other members. Genes: rocD (EWE74_03380, A0A4Q6XNX1)
